Organism: Pisum sativum
Source: MapMan bin assignment (PLAZA 5.0)

Genes assigned to this bin (1):
- Psat6g065800

MapMan bin: Protein translocation > nucleus > nucleocytoplasmic transport > nuclear pore complex (NPC) > cytoplasmic filaments > nucleoporin (NUP214)
Identifier: 23.5.1.1.7.1
Parent bin: Protein translocation > nucleus > nucleocytoplasmic transport > nuclear pore complex (NPC) > cytoplasmic filaments
